1,4-dihydroxy-2-naphthoate biosynthesis in Corynebacterium gerontici

Class: Quinol/quinone metabolism. Proteins placed by automatic annotation (unreviewed entries).

Sub-pathway: 1,4-dihydroxy-2-naphthoate from chorismate
Step 2 of 7: 2-succinyl-5-enolpyruvyl-6-hydroxy-3-cyclohexene-1-carboxylic-acid synthase (EC 2.2.1.9). Genes: menD (CGERO_09595, A0A3G6J2S4)
  isochorismate + 2-oxoglutarate + H(+) = 5-enolpyruvoyl-6-hydroxy-2-succinyl-cyclohex-3-ene-1-carboxylate + CO2 [RHEA:25593]
Step 4 of 7: o-succinylbenzoate synthase (EC 4.2.1.113). Genes: ykfB (CGERO_09600, A0A3G6J2F8)
  (1R,6R)-6-hydroxy-2-succinyl-cyclohexa-2,4-diene-1-carboxylate = 2-succinylbenzoate + H2O [RHEA:10196]
Step 6 of 7: 1,4-dihydroxy-2-naphthoyl-CoA synthase (EC 4.1.3.36). Genes: menB (CGERO_09605, A0A3G6J5K2)
  2-succinylbenzoyl-CoA + H(+) = 1,4-dihydroxy-2-naphthoyl-CoA + H2O [RHEA:26562]
